Organism: Paenibacillus baekrokdamisoli. Proteins placed by automatic annotation (unreviewed entries).

Sub-pathway: phosphatidylglycerol from CDP-diacylglycerol
Step 1 of 2: CDP-diacylglycerol--glycerol-3-phosphate 1-phosphatidyltransferase (EC 2.7.8.5). Genes: pgsA_1 (Back11_21450, A0A3G9IPL6), pgsA_2 (Back11_52270, A0A3G9IZZ7)
  a CDP-1,2-diacyl-sn-glycerol + sn-glycerol 3-phosphate = a 1,2-diacyl-sn-glycero-3-phospho-(1'-sn-glycero-3'-phosphate) + CMP + H(+) [RHEA:12593]

Pathway: phosphatidylglycerol biosynthesis (phospholipid metabolism) in Paenibacillus baekrokdamisoli.
